EMBL GEMs Clostridium cellulosi: Amino Acid Metabolism
Organism: Clostridium cellulosi
7 reactions and 8 genes.
The model file names no subsystems; reactions are grouped by the subsystem or pathway that their identifiers have in BiGG, VMH, KEGG or MetaCyc, so a group may be only a fragment of its pathway.

1. Carboxyspermidine dehydrogenase, EC 1.5.1.43
   L-Aspartate 4-semialdehyde + H+ + NADPH + Putrescine → H2O + NADP+ + Carboxyspermidine  (cytosol)
   Genes: WP_034837215.1

2. Carboxynorspermidine decarboxylase, EC 4.1.1.96
   H+ + Carboxyspermidine → CO2 + Spermidine  (cytosol)
   Genes: WP_045085563.1

3. LL-diaminopimelate aminotransferase, EC 2.6.1.83
   LL-2,6-Diaminoheptanedioate + 2-Oxoglutarate → L-Glutamate + H+ + H2O + 2,3,4,5-Tetrahydrodipicolinate  (cytosol)
   Genes: WP_034840930.1

4. Ornithine transacetylase, EC 2.3.1.35
   N2-Acetyl-L-ornithine + L-Glutamate ⇌ N-Acetyl-L-glutamate + Ornithine  (cytosol)
   Genes: WP_045085740.1

5. Phenylacetate-CoA ligase (hydroxyphenylacetate), EC 6.2.1.-
   ATP + CoA + 4-Hydroxyphenylacetate → AMP + Diphosphate + 4 Hydroxyphenylacetyl CoA C29H42N7O18P3S  (cytosol)
   Genes: WP_034838817.1 or WP_045085554.1

6. Phenylacetate-CoA ligase (indoleacetate)
   ATP + CoA + Indole 3 acetate → AMP + Diphosphate + S-2-(indol-3-yl)acetyl-CoA  (cytosol)
   Genes: WP_034838817.1 or WP_045085554.1

7. Pyridoxal-5-phosphate synthase
   Glyceraldehyde 3-phosphate + L-Glutamine + Alpha-D-Ribose 5-phosphate → L-Glutamate + H+ + 3 H2O + Phosphate + Pyridoxal 5'-phosphate  (cytosol)
   Genes: WP_034837231.1 and WP_045085562.1

Genes: WP_045085563.1, WP_034837215.1, WP_034840930.1, WP_045085740.1, WP_034838817.1, WP_045085554.1, WP_034837231.1, WP_045085562.1